Photosynthesis > photorespiration
Elaeis guineensis, MapMan bin assignment (PLAZA 5.0)

Identifier: 1.3
Parent bin: Photosynthesis
Child terms with annotated genes: Photosynthesis > photorespiration > phosphoglycolate phosphatase (2); Photosynthesis > photorespiration > glycolate oxidase (2); Photosynthesis > photorespiration > aminotransferase activities (2); Photosynthesis > photorespiration > glycine decarboxylase complex (9); Photosynthesis > photorespiration > serine hydroxymethyltransferase (SHM) (6); Photosynthesis > photorespiration > hydroxypyruvate reductase activities (7); Photosynthesis > photorespiration > glycerate kinase (2); Photosynthesis > photorespiration > glycerate:glycolate transporter (2)

Photosynthesis > photorespiration > phosphoglycolate phosphatase (2):
p5.00_sc00006_p0082 p5.00_sc00019_p0029

Photosynthesis > photorespiration > glycolate oxidase (2):
p5.00_sc00026_p0053, p5.00_sc00407_p0007

Photosynthesis > photorespiration > aminotransferase activities (2):
- p5.00_sc00032_p0075
- p5.00_sc01085_p0002

Photosynthesis > photorespiration > glycine decarboxylase complex (9):
p5.00_sc00010_p0025, p5.00_sc00010_p0125, p5.00_sc00013_p0133, p5.00_sc00014_p0007, p5.00_sc00018_p0184, p5.00_sc00025_p0177, p5.00_sc00028_p0064, p5.00_sc00181_p0023, p5.00_sc02089_p0001

Photosynthesis > photorespiration > serine hydroxymethyltransferase (SHM) (6):
p5.00_sc00716_p0003 p5.00_sc00082_p0042 p5.00_sc00051_p0023 p5.00_sc00045_p0147 p5.00_sc00012_p0203 p5.00_sc00230_p0012

Photosynthesis > photorespiration > hydroxypyruvate reductase activities (7):
p5.00_sc00001_p0408 p5.00_sc00002_p0018 p5.00_sc00002_p0503 p5.00_sc00002_p0504 p5.00_sc00050_p0128 p5.00_sc00075_p0093 p5.00_sc00116_p0095

Photosynthesis > photorespiration > glycerate kinase (2):
p5.00_sc00105_p0032, p5.00_sc00105_p0031

Photosynthesis > photorespiration > glycerate:glycolate transporter (2):
- p5.00_sc00075_p0037
- p5.00_sc00002_p0048
